Methylglyoxal degradation in Coniosporium apollinis CBS 100218

Class: Secondary metabolite metabolism. Proteins placed by automatic annotation (unreviewed entries).

Sub-pathway: (R)-lactate from methylglyoxal
Step 1 of 2: lactoylglutathione lyase (EC 4.4.1.5). Genes: W97_07845 (R7Z377)
  (R)-S-lactoylglutathione = methylglyoxal + glutathione [RHEA:19069]
Step 2 of 2: hydroxyacylglutathione hydrolase (EC 3.1.2.6). Genes: W97_09005 (R7Z6E7)
  an S-(2-hydroxyacyl)glutathione + H2O = a 2-hydroxy carboxylate + glutathione + H(+) [RHEA:21864]
